Phenylalanine, tyrosine and tryptophan biosynthesis in Winkia neuii
Subsystem of 33007.25 (emmamglass/ProbioticsAndWomensHealth), a genome-scale metabolic model of Winkia neuii. It holds 18 reactions and 24 genes.
The model file names no subsystems; reactions are grouped by the subsystem or pathway that their identifiers have in BiGG, VMH, KEGG or MetaCyc, so a group may be only a fragment of its pathway.
Gene identifiers with a prefix, such as soo:FBF35_10105, appear to be sequence matches in KEGG and can belong to other species.

1. L-Arogenate hydro-lyase (decarboxylating) (rxn19253_c), EC 4.2.1.51, 4.2.1.91
   Pretyrosine + H+ → L-Phenylalanine + H2O + CO2  (cytosol)
   Genes: soo:FBF35_10105 or vow:A9237_17550 or lri:NCTC12151_00836 or rhz:RHPLAN_60260 or ful:C4N20_13790

2. Dahpsyn-Rxn.N (rxn38069_c), EC 2.5.1.54, 4.1.2.15
   H2O + Phosphoenolpyruvate + D-Erythrose4-phosphate → DAHP + Phosphate  (cytosol)
   Genes: avc:NCTC10951_00560

3. 3-Dehydroquinate-Synthase-Rxn.D (rxn32559_c), EC 4.2.3.4
   DAHP → 5-Dehydroquinate + Phosphate  (cytosol)
   Genes: sfa:Sfla_5369

4. 3-DEHYDROQUINATE-DEHYDRATASE-RXN (rxn30580_c), EC 4.2.1.10
   5-Dehydroquinate ⇌ H2O + 3-Dehydroshikimate  (cytosol)
   Genes: rpy:Y013_11425

5. 3-Dehydroshikimate hydro-lyase (rxn01188_c), EC 4.2.1.118
   3-Dehydroshikimate → Protocatechuate + H2O  (cytosol)
   Genes: cgt:cgR_2454

6. Shikimate 5-Dehydrogenase (rxn27110_c), EC 1.1.1.25, 1.1.1.282
   NADP + Shikimate ⇌ NADPH + H+ + 3-Dehydroshikimate  (cytosol)
   Genes: ptp:RCA23_c30470 or actp:B6G06_04265

7. ATP:shikimate 3-phosphotransferase (rxn38710_c), EC 2.7.1.71
   Shikimate + ATP ⇌ 3-phosphoshikimate + ADP + H+  (cytosol)
   Genes: tfu:Tfu_1091 or sfa:Sfla_5369

8. 3-Phosphoshikimate 1-Carboxyvinyltransferase (rxn33166_c), EC 2.5.1.19
   Phosphoenolpyruvate + 3-phosphoshikimate → Phosphate + 5-O--1-Carboxyvinyl-3-phosphoshikimate  (cytosol)
   Genes: cii:CIMIT_02885

9. Chorismate Synthase (rxn32460_c), EC 4.2.3.5
   5-O--1-Carboxyvinyl-3-phosphoshikimate → Phosphate + Chorismate  (cytosol)
   Genes: brv:CFK39_00005 or gez:FE251_08160

10. Chorismate Mutase (rxn33299_c), EC 5.4.99.5
   Chorismate → Prephenate  (cytosol)
   Genes: mcu:HMPREF0573_11431

11. Prephenate Dehydratase (rxn33346_c), EC 4.2.1.51, 4.2.1.91
   Prephenate + H+ → Phenylpyruvate + H2O + CO2  (cytosol)
   Genes: soo:FBF35_10105 or vow:A9237_17550 or lri:NCTC12151_00836 or rhz:RHPLAN_60260 or ful:C4N20_13790

12. Prephenate Dehydrogenase (rxn33078_c), EC 1.3.1.12
   NAD + Prephenate → p-hydroxyphenylpyruvate + NADH + CO2  (cytosol)
   Genes: avu:BK816_04490

13. ANS (rxn38043_c), EC 4.1.3.27
   L-Glutamine + Chorismate → Pyruvate + L-Glutamate + H+ + Anthranilate  (cytosol)
   Genes: psei:GCE65_06390

14. ANPRT (rxn38274_c), EC 2.4.2.18
   Anthranilate + PRPP → N-5-phosphoribosyl-anthranilate + PPi + H+  (cytosol)
   Genes: tbw:NCTC13354_00215 or daa:AKL17_1428 or sat:SYN_02590

15. Chorismate Pyruvate-Lyase (Amino-Accepting; Anthranilate-Forming) (rxn32242_c), EC 4.1.3.27
   NH3 + Chorismate → H2O + Pyruvate + H+ + Anthranilate  (cytosol)
   Genes: psei:GCE65_06390

16. 1-(2-Carboxyphenylamino)-1-deoxy-D-ribulose-5-phosphate (rxn33706_c), EC 4.1.1.48
   1-(2-carboxyphenylamino)-1-deoxyribulose 5-phosphate + H+ → H2O + CO2 + Indoleglycerol phosphate  (cytosol)
   Genes: soo:FBF35_05645

17. (1S,2R)-1-C-(Indol-3-Yl)Glycerol 3-Phosphate D-Glyceraldehyde-3-Phosphate-Lyase (rxn33281_c), EC 4.1.2.8, 4.2.1.20
   Indoleglycerol phosphate ⇌ Glyceraldehyde3-phosphate + indol  (cytosol)
   Genes: gez:FE251_07135 or soo:FBF35_05635

18. L-Serine hydro-lyase (adding indoleglycerol-phosphate) (rxn30979_c), EC 4.2.1.122, 4.2.1.20
   L-Serine + indol → L-Tryptophan + H2O  (cytosol)
   Genes: gez:FE251_07135 or soo:FBF35_05635